Riboflavin biosynthesis in Clostridium colicanis DSM 13634

Class: Cofactor biosynthesis. Proteins placed by automatic annotation (unreviewed entries).

Sub-pathway: 2-hydroxy-3-oxobutyl phosphate from D-ribulose 5-phosphate
Step 1 of 1: 3,4-dihydroxy-2-butanone-4-phosphate synthase (EC 4.1.99.12); GTP cyclohydrolase II (EC 3.5.4.25). Genes: ribBA (CLCOL_08700, A0A151APS1)
  D-ribulose 5-phosphate = (2S)-2-hydroxy-3-oxobutyl phosphate + formate + H(+) [RHEA:18457]
  GTP + 4 H2O = 2,5-diamino-6-hydroxy-4-(5-phosphoribosylamino)-pyrimidine + formate + 2 phosphate + 3 H(+) [RHEA:23704]

Sub-pathway: 5-amino-6-(D-ribitylamino)uracil from GTP
Step 2 of 4: diaminohydroxyphosphoribosylaminopyrimidine deaminase (EC 3.5.4.26); 5-amino-6-(5-phosphoribosylamino)uracil reductase (EC 1.1.1.193). Genes: ribD (CLCOL_08720, A0A151APS5)
  2,5-diamino-6-hydroxy-4-(5-phosphoribosylamino)-pyrimidine + H2O + H(+) = 5-amino-6-(5-phospho-D-ribosylamino)uracil + NH4(+) [RHEA:21868]
  5-amino-6-(5-phospho-D-ribitylamino)uracil + NADP(+) = 5-amino-6-(5-phospho-D-ribosylamino)uracil + NADPH + H(+) [RHEA:17845]

Sub-pathway: riboflavin from 2-hydroxy-3-oxobutyl phosphate and 5-amino-6-(D-ribitylamino)uracil
Step 1 of 2: 6,7-dimethyl-8-ribityllumazine synthase (EC 2.5.1.78). Genes: ribH (CLCOL_08690, A0A151APS6)
  (2S)-2-hydroxy-3-oxobutyl phosphate + 5-amino-6-(D-ribitylamino)uracil = 6,7-dimethyl-8-(1-D-ribityl)lumazine + phosphate + 2 H2O + H(+) [RHEA:26152]
